# Kalax.0015s0146 targets (part 3 of 6)

Organism: Kalanchoe marnieriana
Source: PlantRegMap
Method: promoter scan with the factor's binding motif, no further support

Genes with the motif in their promoter, continued:
Kalax.0004s0057 Kalax.0489s0020 Kalax.0212s0014 Kalax.0183s0018 Kalax.0070s0048 Kalax.0024s0098 Kalax.0510s0011 Kalax.0186s0012 Kalax.0135s0022 Kalax.0115s0100 Kalax.0247s0007 Kalax.1240s0007 Kalax.0349s0021 Kalax.0051s0105 Kalax.0439s0017 Kalax.0166s0070 Kalax.1043s0008 Kalax.0452s0008 Kalax.1430s0008 Kalax.1148s0003 Kalax.0057s0010 Kalax.0145s0039 Kalax.0354s0012 Kalax.0198s0011 Kalax.0020s0017
Kalax.0437s0007 Kalax.0456s0008 Kalax.1134s0001 Kalax.0102s0063 Kalax.0157s0037 Kalax.0102s0096 Kalax.0008s0111 Kalax.0433s0005 Kalax.0004s0309 Kalax.0175s0034 Kalax.0554s0015 Kalax.0049s0084 Kalax.0005s0166 Kalax.0908s0005 Kalax.0253s0031 Kalax.0447s0005 Kalax.0005s0115 Kalax.0164s0026 Kalax.0534s0025 Kalax.0009s0123 Kalax.0335s0028 Kalax.0301s0022 Kalax.0062s0060 Kalax.0031s0041 Kalax.0543s0013
Kalax.0658s0012 Kalax.0303s0005 Kalax.0016s0078 Kalax.0133s0056 Kalax.0500s0015 Kalax.0658s0025 Kalax.0030s0045 Kalax.0004s0039 Kalax.0252s0042 Kalax.0155s0037 Kalax.0305s0036 Kalax.1102s0002 Kalax.0078s0051 Kalax.0687s0007 Kalax.0161s0004 Kalax.0181s0027 Kalax.0103s0016 Kalax.0026s0118 Kalax.0429s0028 Kalax.1033s0003 Kalax.0026s0054 Kalax.0105s0005 Kalax.1552s0001 Kalax.0271s0017 Kalax.0375s0003
Kalax.0136s0058 Kalax.0282s0032 Kalax.0091s0038 Kalax.0016s0002 Kalax.0054s0040 Kalax.0217s0056 Kalax.0576s0013 Kalax.0107s0049 Kalax.0004s0107 Kalax.0821s0009 Kalax.0038s0182 Kalax.0019s0066 Kalax.0929s0005 Kalax.0133s0021 Kalax.0597s0013 Kalax.0392s0014 Kalax.0023s0062 Kalax.0190s0043 Kalax.0391s0029 Kalax.0141s0081 Kalax.1244s0003 Kalax.0227s0002 Kalax.0006s0253 Kalax.1497s0006 Kalax.0875s0012
Kalax.0458s0021 Kalax.0003s0072 Kalax.0267s0045 Kalax.0009s0038 Kalax.0444s0019 Kalax.0092s0034 Kalax.0573s0019 Kalax.0375s0047 Kalax.1739s0001 Kalax.0242s0024 Kalax.0101s0057 Kalax.0125s0035 Kalax.0107s0015 Kalax.0564s0007 Kalax.1575s0003 Kalax.0004s0045 Kalax.0232s0052 Kalax.1166s0004 Kalax.0398s0026 Kalax.0225s0060 Kalax.0248s0055 Kalax.0556s0008 Kalax.0018s0067 Kalax.0024s0102 Kalax.0433s0004
Kalax.0111s0057 Kalax.0249s0008 Kalax.0018s0094 Kalax.0617s0020 Kalax.0370s0036 Kalax.1391s0002 Kalax.0024s0037 Kalax.0045s0096 Kalax.0060s0011 Kalax.0425s0025 Kalax.0067s0126 Kalax.0625s0003 Kalax.0011s0066 Kalax.0387s0041 Kalax.0248s0013 Kalax.0011s0169 Kalax.0718s0010 Kalax.0958s0004 Kalax.0272s0042 Kalax.0024s0045 Kalax.0010s0140 Kalax.0727s0011 Kalax.0004s0332 Kalax.0652s0007 Kalax.0325s0020
Kalax.1278s0002 Kalax.0004s0055 Kalax.0015s0201 Kalax.0109s0015 Kalax.0024s0022 Kalax.0089s0039 Kalax.0474s0022 Kalax.0322s0027 Kalax.0018s0176 Kalax.0658s0001 Kalax.1135s0004 Kalax.0927s0003 Kalax.0658s0015 Kalax.1328s0003 Kalax.0060s0065 Kalax.0135s0004 Kalax.0070s0089 Kalax.0773s0013 Kalax.0022s0186 Kalax.0294s0016 Kalax.0035s0037 Kalax.0637s0020 Kalax.0563s0013 Kalax.0257s0032 Kalax.0014s0009
Kalax.0535s0028 Kalax.0023s0054 Kalax.0021s0076 Kalax.0038s0074 Kalax.1051s0009 Kalax.0896s0010 Kalax.0250s0007 Kalax.0256s0024 Kalax.0010s0105 Kalax.0612s0005 Kalax.0008s0188 Kalax.0051s0070 Kalax.0155s0024 Kalax.0009s0227 Kalax.0028s0019 Kalax.0142s0027 Kalax.0108s0041 Kalax.0048s0112 Kalax.1140s0005 Kalax.0586s0019 Kalax.0490s0032 Kalax.0040s0095 Kalax.0422s0030 Kalax.0006s0098 Kalax.0048s0004
Kalax.0218s0007 Kalax.0039s0058 Kalax.0109s0091 Kalax.0086s0041 Kalax.0172s0013 Kalax.0673s0007 Kalax.0248s0049 Kalax.0703s0018 Kalax.0089s0045 Kalax.0027s0127 Kalax.0002s0323 Kalax.0743s0002 Kalax.0069s0102 Kalax.0005s0061 Kalax.0008s0118 Kalax.0360s0004 Kalax.0051s0009 Kalax.0221s0006 Kalax.0322s0058 Kalax.0905s0017 Kalax.0574s0022 Kalax.1037s0002 Kalax.0206s0064 Kalax.0195s0024 Kalax.1095s0006
Kalax.0204s0016 Kalax.0724s0006 Kalax.0056s0151 Kalax.0278s0035 Kalax.0296s0039 Kalax.1302s0005 Kalax.0592s0005 Kalax.0306s0002 Kalax.0300s0032 Kalax.0631s0020 Kalax.0018s0063 Kalax.0047s0123 Kalax.0256s0025 Kalax.0478s0013 Kalax.0097s0098 Kalax.0121s0024 Kalax.0056s0074 Kalax.0045s0102 Kalax.0070s0078 Kalax.0113s0025 Kalax.0863s0008 Kalax.0123s0044 Kalax.0341s0016 Kalax.0017s0063 Kalax.0025s0043
Kalax.0202s0012 Kalax.0016s0014 Kalax.0227s0046 Kalax.1209s0001 Kalax.0459s0016 Kalax.1268s0006 Kalax.0785s0013 Kalax.0024s0023 Kalax.0049s0089 Kalax.0088s0088 Kalax.0370s0025 Kalax.0341s0006 Kalax.0005s0235 Kalax.1143s0007 Kalax.0164s0035 Kalax.0060s0150 Kalax.0030s0119 Kalax.0626s0005 Kalax.1074s0010 Kalax.0011s0035 Kalax.0550s0030 Kalax.0218s0011 Kalax.0190s0047 Kalax.0076s0013 Kalax.0100s0015
Kalax.1415s0004 Kalax.0064s0032 Kalax.1698s0002 Kalax.0269s0035 Kalax.0490s0033 Kalax.0165s0057 Kalax.0457s0004 Kalax.0232s0002 Kalax.0002s0137 Kalax.0552s0012 Kalax.0095s0054 Kalax.0070s0077 Kalax.0028s0125 Kalax.0563s0014 Kalax.0322s0019 Kalax.0041s0097 Kalax.0175s0023 Kalax.0244s0045 Kalax.0062s0073 Kalax.0396s0025 Kalax.0918s0009 Kalax.0019s0035 Kalax.0969s0005 Kalax.0450s0001 Kalax.0179s0018
Kalax.0620s0003 Kalax.0010s0258 Kalax.0440s0021 Kalax.0641s0007 Kalax.0630s0004 Kalax.0877s0003 Kalax.0099s0009 Kalax.0246s0007 Kalax.0826s0007 Kalax.0799s0005 Kalax.0001s0041 Kalax.0406s0014 Kalax.0250s0032 Kalax.0382s0035 Kalax.0655s0006 Kalax.0109s0029 Kalax.0227s0003 Kalax.0398s0019 Kalax.0216s0052 Kalax.0213s0028 Kalax.0311s0007 Kalax.0036s0061 Kalax.0061s0049 Kalax.0513s0014 Kalax.0007s0184
Kalax.0866s0001 Kalax.0065s0062 Kalax.0930s0010 Kalax.0218s0035 Kalax.1268s0001 Kalax.0361s0039 Kalax.0033s0078 Kalax.0371s0034 Kalax.0012s0042 Kalax.0233s0027 Kalax.0294s0014 Kalax.0019s0133 Kalax.0042s0052 Kalax.0046s0034 Kalax.0024s0113 Kalax.0132s0072 Kalax.0658s0021 Kalax.0670s0033 Kalax.0041s0057 Kalax.0011s0139 Kalax.0476s0017 Kalax.0297s0006 Kalax.0069s0091 Kalax.0015s0141 Kalax.0039s0175
Kalax.0210s0058 Kalax.0073s0001 Kalax.0001s0107 Kalax.0464s0005 Kalax.0114s0113 Kalax.1151s0003 Kalax.0189s0004 Kalax.0176s0060 Kalax.0086s0008 Kalax.0527s0016 Kalax.0106s0019 Kalax.0060s0001 Kalax.0487s0005 Kalax.0056s0068 Kalax.0822s0006 Kalax.0006s0154 Kalax.0439s0007 Kalax.0038s0135 Kalax.0864s0008 Kalax.0055s0052 Kalax.0028s0086 Kalax.0067s0117 Kalax.0009s0084 Kalax.0276s0035 Kalax.0336s0052
Kalax.0136s0064 Kalax.0022s0155 Kalax.0418s0042 Kalax.0067s0074 Kalax.0239s0044 Kalax.1087s0005 Kalax.0582s0019 Kalax.0064s0058 Kalax.0371s0004 Kalax.0851s0004 Kalax.0913s0006 Kalax.0475s0006 Kalax.0049s0081 Kalax.0374s0008 Kalax.1726s0002 Kalax.0037s0124 Kalax.0220s0001 Kalax.0654s0009 Kalax.0530s0032 Kalax.0397s0022 Kalax.0962s0016 Kalax.0665s0004 Kalax.0019s0037 Kalax.0408s0021 Kalax.1202s0012
Kalax.0130s0007 Kalax.0109s0038 Kalax.0005s0288 Kalax.0525s0019 Kalax.0722s0012 Kalax.0063s0123 Kalax.0928s0006 Kalax.0485s0023 Kalax.0057s0011 Kalax.0020s0155 Kalax.0005s0217 Kalax.0255s0021 Kalax.0241s0002 Kalax.0097s0045 Kalax.0079s0039 Kalax.0065s0046 Kalax.0548s0013 Kalax.0284s0044 Kalax.0119s0011 Kalax.0291s0028 Kalax.1108s0001 Kalax.0003s0113 Kalax.0399s0019 Kalax.0120s0059 Kalax.0053s0119
Kalax.0363s0001 Kalax.0081s0055 Kalax.0016s0067 Kalax.0116s0037 Kalax.0374s0014 Kalax.0413s0019 Kalax.0568s0020 Kalax.0243s0027 Kalax.0178s0082 Kalax.0409s0008 Kalax.0033s0056 Kalax.0591s0024 Kalax.0095s0019 Kalax.0016s0086 Kalax.0029s0115 Kalax.1007s0001 Kalax.0005s0313 Kalax.1019s0006 Kalax.0034s0062 Kalax.0684s0008 Kalax.0087s0084 Kalax.0038s0168 Kalax.0031s0009 Kalax.0751s0019 Kalax.0519s0021
Kalax.0527s0005 Kalax.0002s0155 Kalax.0209s0055 Kalax.0458s0027 Kalax.0210s0049 Kalax.0323s0028 Kalax.0109s0080 Kalax.0322s0037 Kalax.0518s0007 Kalax.0012s0092 Kalax.0341s0009 Kalax.0896s0012 Kalax.0354s0030 Kalax.0448s0012 Kalax.0601s0020 Kalax.0608s0031 Kalax.0032s0086 Kalax.0005s0042 Kalax.0608s0039 Kalax.0181s0066 Kalax.0115s0013 Kalax.0011s0200 Kalax.0142s0043 Kalax.1342s0004 Kalax.0024s0127
Kalax.0275s0022 Kalax.0005s0075 Kalax.0267s0044 Kalax.0006s0160 Kalax.0275s0047 Kalax.0430s0028 Kalax.0270s0048 Kalax.0304s0013 Kalax.0099s0089 Kalax.0071s0003 Kalax.0464s0020 Kalax.1511s0003 Kalax.0125s0065 Kalax.0060s0132 Kalax.0399s0007 Kalax.0142s0009 Kalax.1441s0001 Kalax.0097s0006 Kalax.0036s0103 Kalax.0816s0012 Kalax.0027s0128 Kalax.0039s0095 Kalax.0586s0028 Kalax.0026s0075 Kalax.1006s0014
Kalax.0008s0137 Kalax.0608s0032 Kalax.0309s0017 Kalax.0026s0103 Kalax.1670s0006 Kalax.0006s0223 Kalax.0089s0037 Kalax.0002s0157 Kalax.0007s0209 Kalax.0034s0124 Kalax.0014s0119 Kalax.0271s0036 Kalax.0513s0001 Kalax.0415s0009 Kalax.0038s0065 Kalax.0329s0009 Kalax.0009s0211 Kalax.0419s0028 Kalax.0396s0049 Kalax.0911s0005 Kalax.0068s0064 Kalax.0054s0047 Kalax.0399s0012 Kalax.0983s0004 Kalax.1319s0008
Kalax.0006s0184 Kalax.0178s0007 Kalax.0005s0247 Kalax.0647s0019 Kalax.0005s0027 Kalax.1059s0002 Kalax.0071s0076 Kalax.0006s0221 Kalax.0007s0183 Kalax.0140s0027 Kalax.0996s0004 Kalax.1664s0001 Kalax.0005s0102 Kalax.0393s0041 Kalax.0536s0018 Kalax.0228s0036 Kalax.1214s0004 Kalax.0998s0010 Kalax.0532s0019 Kalax.0358s0029 Kalax.0054s0130 Kalax.0210s0038 Kalax.0544s0036 Kalax.0110s0057 Kalax.0190s0059
Kalax.0152s0024 Kalax.1415s0002 Kalax.0164s0036 Kalax.0327s0020 Kalax.0179s0035 Kalax.0989s0001 Kalax.0037s0089 Kalax.0188s0050 Kalax.1409s0001 Kalax.0054s0019 Kalax.0585s0004 Kalax.0005s0173 Kalax.0248s0071 Kalax.1000s0004 Kalax.0440s0014 Kalax.0407s0040 Kalax.0141s0071 Kalax.0164s0064 Kalax.0179s0038 Kalax.1945s0002 Kalax.0822s0010 Kalax.0336s0038 Kalax.0296s0030 Kalax.1025s0008 Kalax.0355s0034
Kalax.0171s0045 Kalax.0023s0126 Kalax.1356s0004 Kalax.0068s0102 Kalax.0065s0050 Kalax.0032s0035 Kalax.0023s0128 Kalax.0015s0012 Kalax.0860s0013 Kalax.0031s0097 Kalax.0149s0012 Kalax.0004s0153 Kalax.0003s0291 Kalax.1070s0004 Kalax.0253s0019 Kalax.0055s0044 Kalax.0020s0189 Kalax.0174s0008 Kalax.0985s0010 Kalax.0026s0178 Kalax.0431s0007 Kalax.0688s0010 Kalax.0204s0021 Kalax.0496s0031 Kalax.1539s0002
Kalax.0445s0024 Kalax.0816s0011 Kalax.0500s0021 Kalax.0662s0019 Kalax.0126s0034 Kalax.0257s0005 Kalax.0124s0030 Kalax.0248s0069 Kalax.0357s0008 Kalax.0256s0046 Kalax.0796s0004 Kalax.0053s0132 Kalax.0223s0028 Kalax.0003s0071 Kalax.0013s0254 Kalax.0448s0033 Kalax.0167s0023 Kalax.0060s0115 Kalax.0016s0001 Kalax.0241s0055 Kalax.0707s0003 Kalax.0024s0183 Kalax.0192s0003 Kalax.0961s0004 Kalax.0329s0008
Kalax.0047s0081 Kalax.0402s0027 Kalax.0454s0014 Kalax.0510s0033 Kalax.0051s0089 Kalax.0391s0031 Kalax.0285s0033 Kalax.0226s0049 Kalax.0596s0029 Kalax.0172s0009 Kalax.0042s0063 Kalax.0364s0031 Kalax.0069s0012 Kalax.0439s0042 Kalax.0675s0013 Kalax.0005s0186 Kalax.0041s0070 Kalax.0020s0058 Kalax.0341s0055 Kalax.0350s0014 Kalax.0532s0007 Kalax.0466s0003 Kalax.0135s0010 Kalax.0409s0010 Kalax.1293s0005
Kalax.0047s0085 Kalax.1540s0001 Kalax.0626s0010 Kalax.0429s0018 Kalax.0440s0006 Kalax.0442s0023 Kalax.0096s0029 Kalax.0035s0094 Kalax.0175s0035 Kalax.0034s0022 Kalax.0287s0035 Kalax.0038s0140 Kalax.0195s0068 Kalax.0337s0010 Kalax.0260s0021 Kalax.0012s0082 Kalax.0100s0085 Kalax.0017s0025 Kalax.0218s0042 Kalax.0014s0090 Kalax.0094s0023 Kalax.0072s0092 Kalax.0131s0006 Kalax.0448s0015 Kalax.0136s0019
Kalax.0702s0009 Kalax.1089s0001 Kalax.0197s0036 Kalax.0033s0114 Kalax.0067s0064 Kalax.0002s0179 Kalax.0024s0007 Kalax.0479s0008 Kalax.0121s0044 Kalax.0795s0003 Kalax.0305s0011 Kalax.0093s0056 Kalax.0204s0027 Kalax.1457s0007 Kalax.0834s0006 Kalax.0155s0051 Kalax.0125s0038 Kalax.0283s0018 Kalax.0008s0220 Kalax.0371s0057 Kalax.0109s0066 Kalax.0140s0021 Kalax.0140s0061 Kalax.0880s0009 Kalax.0361s0019
Kalax.1291s0006 Kalax.0016s0128 Kalax.0143s0054 Kalax.0052s0066 Kalax.0089s0011 Kalax.0516s0026 Kalax.0091s0048 Kalax.0203s0034 Kalax.0030s0038 Kalax.0069s0060 Kalax.0080s0058 Kalax.1204s0001 Kalax.0109s0030 Kalax.0843s0017 Kalax.0158s0014 Kalax.0081s0012 Kalax.0677s0007 Kalax.0534s0018 Kalax.0971s0001 Kalax.0226s0038 Kalax.0728s0002 Kalax.0042s0020 Kalax.0054s0059 Kalax.0441s0048 Kalax.0004s0198
Kalax.0141s0043 Kalax.0068s0027 Kalax.0508s0014 Kalax.0181s0024 Kalax.0149s0046 Kalax.0393s0014 Kalax.0314s0015 Kalax.0922s0003 Kalax.0431s0009 Kalax.0089s0059 Kalax.0952s0008 Kalax.0019s0025 Kalax.0073s0089 Kalax.0828s0012 Kalax.0204s0058 Kalax.0821s0018 Kalax.0312s0028 Kalax.0328s0012 Kalax.0178s0069 Kalax.0157s0041 Kalax.0356s0026 Kalax.0383s0038 Kalax.0262s0034 Kalax.0745s0001 Kalax.0008s0033
Kalax.0302s0017 Kalax.0026s0101 Kalax.0065s0030 Kalax.0460s0026 Kalax.0025s0057 Kalax.0097s0076 Kalax.0049s0031 Kalax.0482s0021 Kalax.0114s0031 Kalax.1150s0005 Kalax.0298s0057 Kalax.0324s0009 Kalax.0619s0023 Kalax.0060s0135 Kalax.0170s0037 Kalax.0047s0065 Kalax.1024s0007 Kalax.0028s0054 Kalax.0408s0010 Kalax.0349s0022 Kalax.0064s0054 Kalax.1698s0004 Kalax.0380s0028 Kalax.1476s0006 Kalax.0079s0077
Kalax.0229s0024 Kalax.0057s0059 Kalax.0073s0003 Kalax.0114s0107 Kalax.0338s0023 Kalax.0621s0025 Kalax.0010s0117 Kalax.0720s0020 Kalax.0380s0006 Kalax.0539s0019 Kalax.1545s0002 Kalax.0169s0027 Kalax.0028s0058 Kalax.0008s0092 Kalax.0043s0113 Kalax.0623s0020 Kalax.0083s0048 Kalax.0904s0019 Kalax.0320s0038 Kalax.1495s0006 Kalax.0126s0055 Kalax.0044s0074 Kalax.0101s0059 Kalax.0234s0038 Kalax.0193s0067
Kalax.0238s0074 Kalax.0451s0034 Kalax.0452s0010 Kalax.0196s0085 Kalax.0177s0044 Kalax.0250s0035 Kalax.0446s0028 Kalax.0224s0021 Kalax.0016s0147 Kalax.0234s0047 Kalax.0467s0012 Kalax.0837s0012 Kalax.0724s0004 Kalax.0057s0120 Kalax.0558s0014 Kalax.0047s0067 Kalax.0355s0027 Kalax.0065s0085 Kalax.0892s0006 Kalax.0622s0028 Kalax.1254s0003 Kalax.0166s0009 Kalax.0046s0049 Kalax.0281s0017 Kalax.0132s0082
Kalax.0222s0053 Kalax.0109s0044 Kalax.0126s0016 Kalax.0404s0005 Kalax.0142s0019 Kalax.0423s0031 Kalax.0226s0017 Kalax.0020s0187 Kalax.1107s0005 Kalax.0359s0003 Kalax.0111s0039 Kalax.0152s0046 Kalax.0127s0053 Kalax.0180s0020 Kalax.0383s0004 Kalax.0189s0037 Kalax.0540s0008 Kalax.0214s0032 Kalax.0037s0055 Kalax.0027s0040 Kalax.0464s0031 Kalax.0873s0009 Kalax.0031s0116 Kalax.0262s0006 Kalax.0237s0006
Kalax.0061s0047 Kalax.0012s0010 Kalax.0140s0026 Kalax.0264s0027 Kalax.0219s0016 Kalax.0143s0018 Kalax.0158s0038 Kalax.0625s0014 Kalax.0669s0024 Kalax.0001s0049 Kalax.0056s0112 Kalax.0055s0072 Kalax.0186s0058 Kalax.0793s0010 Kalax.0476s0043 Kalax.0715s0001 Kalax.0019s0007 Kalax.0131s0017 Kalax.0075s0009 Kalax.0002s0245 Kalax.0622s0034 Kalax.0516s0029 Kalax.0039s0098 Kalax.0497s0026 Kalax.0035s0019
Kalax.0196s0012 Kalax.1352s0001 Kalax.0168s0075 Kalax.0173s0048 Kalax.0324s0004 Kalax.0189s0072 Kalax.0164s0101 Kalax.0572s0023 Kalax.0015s0108 Kalax.0196s0039 Kalax.0344s0020 Kalax.0086s0022 Kalax.0330s0041 Kalax.0268s0042 Kalax.0034s0005 Kalax.0177s0048 Kalax.0773s0030 Kalax.0938s0006 Kalax.0197s0033 Kalax.0389s0028 Kalax.0044s0090 Kalax.0262s0023 Kalax.0075s0008 Kalax.0126s0032 Kalax.0494s0025
Kalax.0660s0033 Kalax.0393s0020 Kalax.0953s0011 Kalax.0055s0116 Kalax.0061s0003 Kalax.0426s0027 Kalax.0084s0057 Kalax.0371s0054 Kalax.0486s0020 Kalax.0028s0051 Kalax.0008s0016 Kalax.0341s0017 Kalax.0857s0006 Kalax.0337s0014 Kalax.1127s0005 Kalax.0247s0045 Kalax.0078s0035 Kalax.0240s0024 Kalax.0287s0017 Kalax.0007s0020 Kalax.0228s0002 Kalax.0233s0054 Kalax.0107s0078 Kalax.0165s0020 Kalax.0160s0037
Kalax.0973s0011 Kalax.0313s0030 Kalax.0578s0008 Kalax.0498s0012 Kalax.0283s0053 Kalax.0987s0003 Kalax.0067s0050 Kalax.0005s0250 Kalax.0106s0046 Kalax.0030s0126 Kalax.0560s0012 Kalax.0361s0020 Kalax.0132s0015 Kalax.1007s0006 Kalax.0279s0006 Kalax.0135s0075 Kalax.0881s0007 Kalax.0809s0013 Kalax.1523s0002 Kalax.0110s0019 Kalax.0598s0013 Kalax.0288s0024 Kalax.0363s0038 Kalax.0080s0054 Kalax.0743s0003
Kalax.0544s0040 Kalax.0596s0016 Kalax.0034s0034 Kalax.1180s0001 Kalax.0456s0004 Kalax.0462s0010 Kalax.0983s0011 Kalax.0271s0024 Kalax.0145s0046 Kalax.0977s0012 Kalax.0544s0029 Kalax.0016s0214 Kalax.1127s0002 Kalax.0111s0071 Kalax.0162s0106 Kalax.0879s0006 Kalax.0028s0155 Kalax.0452s0017 Kalax.0346s0009 Kalax.0247s0053 Kalax.0056s0008 Kalax.0875s0018 Kalax.1180s0007 Kalax.0035s0020 Kalax.0416s0005
Kalax.0026s0148 Kalax.0289s0057 Kalax.0016s0199 Kalax.0574s0004 Kalax.0233s0031 Kalax.0034s0187 Kalax.0524s0016 Kalax.0204s0007 Kalax.0241s0069 Kalax.0202s0006 Kalax.0328s0044 Kalax.0039s0008 Kalax.0005s0243 Kalax.0001s0096 Kalax.0067s0115 Kalax.0286s0003 Kalax.0224s0004 Kalax.0693s0005 Kalax.0441s0049 Kalax.2508s0001 Kalax.0095s0029 Kalax.0113s0009 Kalax.1186s0005 Kalax.0016s0061 Kalax.0959s0007
Kalax.0472s0008 Kalax.0163s0026 Kalax.0288s0004 Kalax.0241s0020 Kalax.0498s0014 Kalax.0206s0046 Kalax.0108s0069 Kalax.0224s0001 Kalax.1391s0004 Kalax.0011s0067 Kalax.0002s0119 Kalax.0048s0059 Kalax.0047s0068 Kalax.0457s0020 Kalax.0225s0062 Kalax.0004s0307 Kalax.0013s0138 Kalax.0856s0001 Kalax.0152s0030 Kalax.1001s0003 Kalax.0406s0015 Kalax.0437s0001 Kalax.1383s0005 Kalax.0152s0086 Kalax.0426s0010
Kalax.0959s0012 Kalax.0637s0019 Kalax.0058s0036 Kalax.0283s0016 Kalax.0178s0062 Kalax.0049s0104 Kalax.0090s0060 Kalax.0984s0010 Kalax.0433s0030 Kalax.0135s0067 Kalax.0112s0048 Kalax.0718s0017 Kalax.0088s0066 Kalax.0384s0010 Kalax.0185s0031 Kalax.0071s0004 Kalax.0505s0005 Kalax.0162s0098 Kalax.0584s0003 Kalax.0060s0037 Kalax.0356s0008 Kalax.0045s0150 Kalax.0097s0032 Kalax.1005s0010 Kalax.1075s0004
Kalax.0387s0006 Kalax.0384s0012 Kalax.0156s0010 Kalax.0810s0005 Kalax.0047s0042 Kalax.0066s0066 Kalax.0470s0026 Kalax.0319s0017 Kalax.0026s0018 Kalax.0123s0043 Kalax.0158s0003 Kalax.0036s0036 Kalax.0765s0004 Kalax.0054s0073 Kalax.0434s0006 Kalax.0049s0122 Kalax.0121s0011 Kalax.0068s0009 Kalax.0105s0067 Kalax.0709s0009 Kalax.1541s0002 Kalax.0455s0014 Kalax.0014s0194 Kalax.0097s0101 Kalax.0449s0007
Kalax.0004s0164 Kalax.1069s0008 Kalax.0008s0129 Kalax.1061s0003 Kalax.0055s0022 Kalax.0095s0071 Kalax.0060s0090 Kalax.0544s0002 Kalax.0153s0014 Kalax.0143s0012 Kalax.0401s0018 Kalax.0530s0015 Kalax.0165s0048 Kalax.0115s0089 Kalax.0632s0014 Kalax.0771s0012 Kalax.0833s0001 Kalax.0174s0034 Kalax.0006s0087 Kalax.0122s0035 Kalax.0034s0164 Kalax.0234s0001 Kalax.1372s0001 Kalax.0057s0104 Kalax.0426s0033
Kalax.0509s0029 Kalax.0005s0232 Kalax.0064s0013 Kalax.0341s0039 Kalax.0007s0185 Kalax.0643s0026 Kalax.0393s0016 Kalax.0047s0012 Kalax.0419s0021 Kalax.0003s0008 Kalax.0174s0043 Kalax.0635s0009 Kalax.0588s0025 Kalax.0005s0249 Kalax.0058s0093 Kalax.0053s0009 Kalax.0102s0086 Kalax.0336s0033 Kalax.0387s0029 Kalax.0512s0006 Kalax.0580s0013 Kalax.0053s0093 Kalax.0196s0089 Kalax.0366s0021 Kalax.0672s0014
Kalax.0842s0010 Kalax.0683s0020 Kalax.0037s0039 Kalax.0582s0014 Kalax.0572s0014 Kalax.0462s0023 Kalax.0014s0145 Kalax.0451s0011 Kalax.0717s0005 Kalax.0670s0006 Kalax.0202s0028 Kalax.0019s0102 Kalax.1391s0008 Kalax.0057s0152 Kalax.0055s0025 Kalax.0676s0013 Kalax.0394s0038 Kalax.0493s0029 Kalax.0015s0109 Kalax.0122s0071 Kalax.0031s0056 Kalax.0270s0019 Kalax.0568s0010 Kalax.0100s0100 Kalax.0122s0046
Kalax.0205s0035 Kalax.0141s0072 Kalax.0335s0033 Kalax.0003s0301 Kalax.0066s0008 Kalax.0135s0063 Kalax.0526s0006 Kalax.0546s0018 Kalax.0009s0219 Kalax.0208s0031 Kalax.0020s0022 Kalax.0149s0029 Kalax.0773s0014 Kalax.0325s0024 Kalax.0063s0124 Kalax.0414s0012 Kalax.0049s0004 Kalax.0252s0039 Kalax.0372s0036 Kalax.0369s0032 Kalax.0554s0026 Kalax.0154s0029 Kalax.0688s0007 Kalax.0031s0031 Kalax.0124s0042
Kalax.0186s0016 Kalax.0485s0041 Kalax.0015s0139 Kalax.0162s0004 Kalax.0445s0012 Kalax.0055s0118 Kalax.0265s0037 Kalax.0791s0013 Kalax.0340s0021 Kalax.0302s0042 Kalax.0743s0001 Kalax.0868s0003 Kalax.0012s0147 Kalax.0020s0129 Kalax.0137s0078 Kalax.0847s0003 Kalax.0974s0004 Kalax.0765s0001 Kalax.0020s0180 Kalax.0280s0051 Kalax.0179s0057 Kalax.0943s0018 Kalax.0034s0012 Kalax.0064s0066 Kalax.0089s0086
Kalax.0061s0156 Kalax.0603s0011 Kalax.0068s0055 Kalax.0016s0162 Kalax.0340s0034 Kalax.0481s0004 Kalax.1209s0005 Kalax.0290s0028 Kalax.0149s0053 Kalax.0494s0028 Kalax.0008s0012 Kalax.0236s0047 Kalax.0415s0018 Kalax.0015s0009 Kalax.0364s0032 Kalax.0430s0014 Kalax.0672s0034 Kalax.0017s0014 Kalax.0538s0007 Kalax.0034s0181 Kalax.0833s0006 Kalax.0374s0020 Kalax.0821s0012 Kalax.0085s0036 Kalax.0382s0020
Kalax.0003s0243 Kalax.1519s0003 Kalax.0233s0003 Kalax.0004s0221 Kalax.1023s0009 Kalax.1508s0003 Kalax.0238s0009 Kalax.0093s0002 Kalax.0331s0023 Kalax.0012s0040 Kalax.0112s0039 Kalax.0908s0001 Kalax.1964s0001 Kalax.0002s0305 Kalax.0007s0213 Kalax.0087s0026 Kalax.0038s0010 Kalax.0012s0081 Kalax.0010s0230 Kalax.0325s0022 Kalax.0016s0092 Kalax.0310s0060 Kalax.1489s0004 Kalax.0294s0021 Kalax.0205s0053
Kalax.0040s0123 Kalax.0565s0010 Kalax.0706s0005 Kalax.0840s0004 Kalax.0398s0012 Kalax.0103s0001 Kalax.1090s0009 Kalax.0383s0032 Kalax.0747s0010 Kalax.0800s0006 Kalax.0983s0008 Kalax.0644s0006 Kalax.0189s0053 Kalax.0942s0004 Kalax.0319s0015 Kalax.1379s0007 Kalax.0121s0015 Kalax.0726s0001 Kalax.0453s0016 Kalax.0241s0008 Kalax.1062s0005 Kalax.0109s0082 Kalax.0208s0025 Kalax.0011s0156 Kalax.0025s0052
Kalax.0273s0021 Kalax.0268s0046 Kalax.0227s0048 Kalax.0220s0032 Kalax.0049s0086 Kalax.0027s0007 Kalax.0013s0046 Kalax.0573s0004 Kalax.0450s0040 Kalax.0334s0030 Kalax.0052s0067 Kalax.0031s0127 Kalax.0095s0003 Kalax.2728s0001 Kalax.0390s0018 Kalax.0122s0070 Kalax.0054s0037 Kalax.0341s0056 Kalax.0201s0046 Kalax.0169s0017 Kalax.0931s0011 Kalax.0733s0011 Kalax.0563s0022 Kalax.0437s0041 Kalax.0010s0166
Kalax.0616s0014 Kalax.0062s0007 Kalax.0443s0006 Kalax.0454s0019 Kalax.0370s0033 Kalax.0111s0037 Kalax.0010s0092 Kalax.0031s0098 Kalax.0046s0042 Kalax.0771s0005 Kalax.0173s0017 Kalax.0315s0031 Kalax.0086s0016 Kalax.0631s0023 Kalax.0020s0106 Kalax.0224s0044 Kalax.0451s0021 Kalax.0205s0070 Kalax.1614s0003 Kalax.0181s0012 Kalax.1063s0005 Kalax.0486s0008 Kalax.0626s0017 Kalax.1308s0004 Kalax.0131s0069
Kalax.0519s0009 Kalax.1664s0003 Kalax.0132s0039 Kalax.0080s0068 Kalax.0330s0039 Kalax.0565s0022 Kalax.0038s0091 Kalax.0878s0011 Kalax.1623s0001 Kalax.0731s0017 Kalax.0091s0110 Kalax.0442s0018 Kalax.0051s0059 Kalax.0362s0039 Kalax.0028s0154 Kalax.1385s0003 Kalax.0789s0017 Kalax.0446s0037 Kalax.0146s0015 Kalax.0003s0312 Kalax.1383s0002 Kalax.0735s0010 Kalax.0152s0013 Kalax.0580s0024 Kalax.0226s0030
Kalax.0346s0035 Kalax.0842s0002 Kalax.0134s0016 Kalax.0354s0013 Kalax.0248s0063 Kalax.0650s0004 Kalax.0189s0003 Kalax.0521s0008 Kalax.0402s0002 Kalax.0434s0005 Kalax.0623s0017 Kalax.0045s0023 Kalax.1349s0001 Kalax.0055s0057 Kalax.0253s0038 Kalax.0540s0017 Kalax.0387s0024 Kalax.0129s0063 Kalax.0162s0071 Kalax.0117s0091 Kalax.0150s0022 Kalax.0445s0011 Kalax.0649s0017 Kalax.0451s0054 Kalax.0012s0183
Kalax.0351s0043 Kalax.0060s0100 Kalax.0520s0008 Kalax.0142s0029 Kalax.0051s0119 Kalax.0056s0053 Kalax.0322s0014 Kalax.0105s0009 Kalax.0148s0025 Kalax.0333s0002 Kalax.0157s0003 Kalax.1764s0001 Kalax.0115s0035 Kalax.0140s0099 Kalax.0069s0097 Kalax.0233s0040 Kalax.0293s0012 Kalax.0388s0016 Kalax.1644s0003 Kalax.0065s0111 Kalax.0046s0017 Kalax.0566s0001 Kalax.0132s0033 Kalax.0102s0042 Kalax.0085s0091
Kalax.0421s0031 Kalax.0038s0143 Kalax.0333s0040 Kalax.1479s0002 Kalax.0010s0019 Kalax.0408s0033 Kalax.0362s0017 Kalax.0297s0052 Kalax.0389s0029 Kalax.0330s0040 Kalax.0002s0156 Kalax.0651s0016 Kalax.0360s0034 Kalax.0510s0005 Kalax.0009s0110 Kalax.0091s0097 Kalax.0005s0111 Kalax.0105s0013 Kalax.0017s0035 Kalax.0017s0096 Kalax.0168s0043 Kalax.1141s0001 Kalax.0058s0096 Kalax.0071s0037 Kalax.0020s0046
Kalax.0512s0033 Kalax.0846s0009 Kalax.0021s0056 Kalax.0028s0105 Kalax.0588s0028 Kalax.0163s0016 Kalax.0003s0038 Kalax.0051s0082 Kalax.0618s0010 Kalax.0522s0027 Kalax.0007s0224 Kalax.1470s0002 Kalax.0137s0025 Kalax.0514s0026 Kalax.0296s0036 Kalax.0598s0006 Kalax.0030s0018 Kalax.0336s0045 Kalax.0187s0056 Kalax.1528s0004 Kalax.0111s0070 Kalax.0672s0001 Kalax.0045s0155 Kalax.0572s0024 Kalax.0409s0037
Kalax.0018s0035 Kalax.0005s0205 Kalax.0100s0012 Kalax.0008s0212 Kalax.0039s0048 Kalax.0337s0007 Kalax.0421s0009 Kalax.0584s0011 Kalax.0300s0041 Kalax.0043s0122 Kalax.0018s0093 Kalax.0090s0072 Kalax.0182s0045 Kalax.1081s0006 Kalax.0098s0033 Kalax.0942s0001 Kalax.0628s0003 Kalax.0262s0020 Kalax.0255s0010 Kalax.0224s0030 Kalax.0025s0030 Kalax.0544s0016 Kalax.0183s0056 Kalax.0005s0182 Kalax.0775s0008
Kalax.0132s0030 Kalax.0554s0017 Kalax.0055s0020 Kalax.0013s0140 Kalax.0222s0050 Kalax.0905s0005 Kalax.1007s0008 Kalax.0597s0002 Kalax.0019s0052 Kalax.0165s0029 Kalax.0332s0034 Kalax.0034s0133 Kalax.0010s0042 Kalax.0335s0020 Kalax.0376s0028 Kalax.0619s0017 Kalax.0212s0020 Kalax.0089s0030 Kalax.0028s0109 Kalax.0021s0032 Kalax.0864s0007 Kalax.0132s0007 Kalax.0111s0011 Kalax.0387s0030 Kalax.0421s0052
Kalax.0089s0043 Kalax.0038s0056 Kalax.0022s0104 Kalax.0322s0017 Kalax.1045s0002 Kalax.0297s0054 Kalax.0018s0091 Kalax.1065s0002 Kalax.0165s0011 Kalax.0137s0044 Kalax.1206s0001 Kalax.0562s0006 Kalax.0005s0162 Kalax.0606s0026 Kalax.0110s0064 Kalax.0290s0020 Kalax.0134s0008 Kalax.0052s0111 Kalax.0020s0072 Kalax.0763s0013 Kalax.0027s0055 Kalax.0547s0010 Kalax.0018s0155 Kalax.0559s0005 Kalax.0026s0151
Kalax.1608s0001 Kalax.0073s0087 Kalax.0395s0008 Kalax.0102s0015 Kalax.0157s0046 Kalax.0279s0038 Kalax.0022s0187 Kalax.0060s0031 Kalax.0326s0019 Kalax.0016s0225 Kalax.0216s0034 Kalax.0955s0015 Kalax.0507s0001 Kalax.0215s0026 Kalax.0444s0005 Kalax.0054s0080 Kalax.0291s0039 Kalax.0039s0064 Kalax.0928s0016 Kalax.1012s0002 Kalax.1417s0001 Kalax.0006s0096 Kalax.0046s0009 Kalax.0129s0065 Kalax.0492s0016
Kalax.1001s0010 Kalax.0050s0099 Kalax.0029s0164 Kalax.0062s0037 Kalax.0196s0030 Kalax.1162s0002 Kalax.1416s0002 Kalax.0138s0033 Kalax.0527s0020 Kalax.0124s0027 Kalax.0056s0134 Kalax.0012s0206 Kalax.0698s0011 Kalax.0081s0069 Kalax.0085s0098 Kalax.0397s0017 Kalax.1106s0003 Kalax.0324s0024 Kalax.0739s0003 Kalax.0249s0018 Kalax.0047s0043 Kalax.0004s0284 Kalax.0268s0034 Kalax.0284s0048 Kalax.0536s0027
Kalax.0311s0051 Kalax.0772s0005 Kalax.0204s0010 Kalax.0082s0021 Kalax.0089s0052 Kalax.0453s0029 Kalax.0263s0017 Kalax.0801s0018 Kalax.0108s0070 Kalax.0524s0012 Kalax.0339s0025 Kalax.0267s0066 Kalax.0213s0018 Kalax.1093s0005 Kalax.0164s0024 Kalax.0604s0017 Kalax.0136s0046 Kalax.0273s0050 Kalax.0752s0021 Kalax.0083s0036 Kalax.0107s0064 Kalax.0341s0053 Kalax.1443s0005 Kalax.0629s0014 Kalax.0009s0112
Kalax.0185s0026 Kalax.0044s0098 Kalax.0540s0011 Kalax.1575s0005 Kalax.1684s0001 Kalax.0602s0002 Kalax.0053s0077 Kalax.0393s0005 Kalax.0476s0009 Kalax.0036s0130 Kalax.0236s0005 Kalax.0067s0072 Kalax.0030s0149 Kalax.0415s0032 Kalax.0505s0001 Kalax.0037s0037 Kalax.1251s0003 Kalax.0518s0009 Kalax.0049s0102 Kalax.0385s0037 Kalax.0185s0044 Kalax.0048s0078 Kalax.0169s0056 Kalax.0297s0049 Kalax.0307s0025
Kalax.0036s0055 Kalax.0117s0096 Kalax.1024s0005 Kalax.1019s0007 Kalax.0794s0001 Kalax.0372s0001 Kalax.0029s0056 Kalax.0073s0058 Kalax.0111s0063 Kalax.0136s0119 Kalax.0105s0081 Kalax.1138s0005 Kalax.0012s0079 Kalax.0026s0084 Kalax.1028s0014 Kalax.0814s0010 Kalax.0644s0017 Kalax.0001s0280 Kalax.0847s0023 Kalax.0041s0009 Kalax.0773s0002 Kalax.1262s0003 Kalax.0078s0049 Kalax.0065s0065 Kalax.0373s0001
Kalax.0065s0098 Kalax.0823s0007 Kalax.1397s0003 Kalax.0108s0005 Kalax.0457s0016 Kalax.0031s0058 Kalax.0104s0106 Kalax.0173s0003 Kalax.0217s0038 Kalax.0241s0060 Kalax.0372s0012 Kalax.0002s0204 Kalax.0150s0050 Kalax.0414s0033 Kalax.0670s0004 Kalax.0512s0008 Kalax.0088s0063 Kalax.0118s0043 Kalax.0158s0062 Kalax.0574s0011 Kalax.0033s0155 Kalax.0100s0074 Kalax.0104s0088 Kalax.0604s0011 Kalax.1229s0004
Kalax.1103s0014 Kalax.0121s0017 Kalax.0124s0024 Kalax.0124s0061 Kalax.0182s0038 Kalax.0772s0011 Kalax.0023s0063 Kalax.0010s0025 Kalax.0160s0059 Kalax.0178s0059 Kalax.0452s0031 Kalax.1496s0005 Kalax.0310s0024 Kalax.0058s0122 Kalax.0905s0012 Kalax.0149s0061 Kalax.0289s0039 Kalax.1359s0002 Kalax.0646s0001 Kalax.0009s0175 Kalax.0048s0114 Kalax.0008s0119 Kalax.0442s0033 Kalax.0010s0070 Kalax.0328s0039
Kalax.0031s0005 Kalax.0430s0025 Kalax.0113s0050 Kalax.1063s0003 Kalax.0245s0037 Kalax.0196s0101 Kalax.0204s0067 Kalax.0674s0014 Kalax.0024s0129 Kalax.0099s0082 Kalax.0172s0062 Kalax.0092s0097 Kalax.0082s0045 Kalax.0354s0042 Kalax.1076s0007 Kalax.0769s0003 Kalax.0660s0018 Kalax.0371s0056 Kalax.1228s0004 Kalax.0019s0165 Kalax.0013s0177 Kalax.0112s0018 Kalax.0014s0137 Kalax.0492s0021 Kalax.0327s0041
Kalax.0096s0031 Kalax.0180s0035 Kalax.0006s0019 Kalax.0004s0298 Kalax.0072s0004 Kalax.0168s0045 Kalax.0412s0015 Kalax.0370s0020 Kalax.1026s0001 Kalax.0348s0032 Kalax.0752s0023 Kalax.0013s0227 Kalax.0671s0006 Kalax.0157s0060 Kalax.0109s0042 Kalax.0544s0030 Kalax.0088s0035 Kalax.0186s0060 Kalax.0192s0050 Kalax.0210s0074 Kalax.0112s0033 Kalax.1521s0002 Kalax.0186s0013 Kalax.0263s0015 Kalax.0877s0002
